Ribosome - Burkholderia pseudomallei 1710b
KEGG pathway bpm03010
Organism: Burkholderia pseudomallei 1710b (Prokaryotes > Bacteria > Betaproteobacteria > Burkholderia)
Projected from a reference pathway through KEGG orthologs, so not all of it need apply to this organism.
Class: Genetic Information Processing > Translation

Genes:
rrsA (BURPS1710b_0005): 16S ribosomal RNA [K01977]
rrsB (BURPS1710b_1473): 16S ribosomal RNA [K01977]
rrsC (BURPS1710b_3562): 16S ribosomal RNA [K01977]
rrsD (BURPS1710b_A1908): 16S ribosomal RNA [K01977]
rrlA (BURPS1710b_0002): 23S ribosomal RNA [K01980]
rrlB (BURPS1710b_1476): 23S ribosomal RNA [K01980]
rrlC (BURPS1710b_3559): 23S ribosomal RNA [K01980]
rrlD (BURPS1710b_A1911): 23S ribosomal RNA [K01980]
rrfA (BURPS1710b_0001): 5S ribosomal RNA [K01985]
rrfB (BURPS1710b_1477): 5S ribosomal RNA [K01985]
rrfC (BURPS1710b_3558): 5S ribosomal RNA [K01985]
rrfD (BURPS1710b_A1912): 5S ribosomal RNA [K01985]
rpsA (BURPS1710b_2993): ribosomal protein S1 [K02945]
rpsB (BURPS1710b_2583): ribosomal protein S2 [K02967]
rpsC (BURPS1710b_3770): ribosomal protein S3 [K02982]
rpsD (BURPS1710b_3751): ribosomal protein S4 [K02986]
rpsE (BURPS1710b_3759): ribosomal protein S5 [K02988]
rpsF (BURPS1710b_2416): ribosomal protein S6 [K02990]
rpsG (BURPS1710b_3781): ribosomal protein S7 [K02992]
rpsH (BURPS1710b_3762): ribosomal protein S8 [K02994]
rpsI (BURPS1710b_3420): ribosomal protein S9 [K02996]
rpsJ (BURPS1710b_3777): ribosomal protein S10 [K02946]
rpsK (BURPS1710b_3752): ribosomal protein S11 [K02948]
rpsL (BURPS1710b_3782): ribosomal protein S12 [K02950]
rpsM (BURPS1710b_3753): ribosomal protein S13p/S18e [K02952]
rpsN (BURPS1710b_3763): 30S ribosomal protein S14 [K02954]
rpsO (BURPS1710b_1429): 30S ribosomal protein S15 [K02956]
rpsP (BURPS1710b_2968): ribosomal protein S16 [K02959]
rpsQ (BURPS1710b_3767): ribosomal protein S17 [K02961]
BURPS1710b_2414: 30S ribosomal protein S18 [K02963]
rpsS (BURPS1710b_3772): ribosomal protein S19 [K02965]
rpsT (BURPS1710b_1075): ribosomal protein S20 [K02968]
BURPS1710b_0089: 30S ribosomal protein S21.-related protein [K02970]
rpsU (BURPS1710b_A0389): ribosomal protein S21 [K02970]
rpsU (BURPS1710b_A0836): ribosomal protein S21 [K02970]
rplA (BURPS1710b_3789): ribosomal protein L1 [K02863]
rplB (BURPS1710b_3773): ribosomal protein L2 [K02886]
rplC (BURPS1710b_3776): ribosomal protein L3 [K02906]
rplD (BURPS1710b_3775): ribosomal protein L4/L1 family [K02926]
rplE (BURPS1710b_3764): 50S ribosomal protein L5 [K02931]
rplF (BURPS1710b_3761): ribosomal protein L6 [K02933]
rplI (BURPS1710b_2413): ribosomal protein L9 [K02939]
BURPS1710b_3788: ribosomal protein L10 [K02864]
rplK (BURPS1710b_3790): ribosomal protein L11 [K02867]
rplL (BURPS1710b_3787): ribosomal protein L7/L12 [K02935]
rplM (BURPS1710b_3421): 50S ribosomal protein L13 [K02871]
rplN (BURPS1710b_3766): ribosomal protein L14 [K02874]
rplO (BURPS1710b_3757): ribosomal protein L15 [K02876]
rplP (BURPS1710b_3769): ribosomal protein L16 [K02878]
rplQ (BURPS1710b_3749): ribosomal protein L17 [K02879]
rplR (BURPS1710b_3760): ribosomal protein L18 [K02881]
rplS (BURPS1710b_2965): ribosomal protein L19 [K02884]
rplT (BURPS1710b_1893): ribosomal protein L20 [K02887]
rplV (BURPS1710b_3771): ribosomal protein L22 [K02890]
rplW (BURPS1710b_3774): ribosomal protein L23 [K02892]
rplX (BURPS1710b_3765): ribosomal protein L24 [K02895]
BURPS1710b_0752: ribosomal protein L25, Ctc-form [K02897]
rpmA (BURPS1710b_3523): ribosomal protein L27 [K02899]
rpmB (BURPS1710b_1137): RpmB protein [K02902]
rpmC (BURPS1710b_3768): ribosomal protein L29 [K02904]
rpmD (BURPS1710b_3758): ribosomal protein L30 [K02907]
rpmE (BURPS1710b_2380): ribosomal protein L31 [K02909]
rpmF (BURPS1710b_2909): ribosomal protein L32 [K02911]
rpmG (BURPS1710b_1136): ribosomal protein L33 [K02913]
rpmI (BURPS1710b_1892): ribosomal protein L35 [K02916]
rpmJ (BURPS1710b_3754): ribosomal protein L36 [K02919]
